Urate degradation in Marmota marmota marmota

Class: Purine metabolism. Proteins placed by automatic annotation (unreviewed entries).

Sub-pathway: (S)-allantoin from urate
Step 1 of 3: factor independent urate hydroxylase (EC 1.7.3.3). Genes: LOC107158292 (A0A8C5Z893)
  urate + O2 + H2O = 5-hydroxyisourate + H2O2 [RHEA:21368]
Step 3 of 3: 2-oxo-4-hydroxy-4-carboxy-5-ureidoimidazoline decarboxylase (EC 4.1.1.97). Genes: Urad (A0A8C6A865)
  5-hydroxy-2-oxo-4-ureido-2,5-dihydro-1H-imidazole-5-carboxylate + H(+) = (S)-allantoin + CO2 [RHEA:26301]
